Phenylalanine, tyrosine and tryptophan biosynthesis in Candidatus Methylomirabilis oxyfera
Subsystem of Path2Models BMID000000142314, a genome-scale metabolic model of Candidatus Methylomirabilis oxyfera. It holds 27 reactions and 16 genes.
The model assigns no subsystems; reactions are grouped by the KEGG pathway of their KEGG reaction, so a group may be only a fragment of its pathway. Arrows are two-way because the pipeline did not curate directions.

1. L-serine hydro-lyase [adding 1-C-(indol-3-yl)glycerol 3-phosphate; L-tryptophan and glyceraldehyde-3-phosphate-forming], EC 4.2.1.20
   H2O + D-glyceraldehyde 3-phosphate + L-tryptophan zwitterion ⇌ L-serine + (1S,2R)-1-C-(indol-3-yl)glycerol 3-phosphate(2-)  (intracellular)
   Genes: DAMO_1413 or DAMO_1414

2. (1S,2R)-1-C-(indol-3-yl)glycerol 3-phosphate D-glyceraldehyde-3-phosphate-lyase, EC 4.1.2.8, 4.2.1.20
   indole + D-glyceraldehyde 3-phosphate ⇌ (1S,2R)-1-C-(indol-3-yl)glycerol 3-phosphate(2-)  (intracellular)
   Genes: DAMO_1413

3. 1-(2-Carboxyphenylamino)-1-deoxy-D-ribulose-5-phosphate carboxy-lyase(cyclizing), EC 4.1.1.48
   H(+) + 1-(2-carboxylatophenylamino)-1-deoxy-D-ribulose 5-phosphate(3-) ⇌ CO(2) + H2O + (1S,2R)-1-C-(indol-3-yl)glycerol 3-phosphate(2-)  (intracellular)
   Genes: DAMO_1416

4. prephenate hydro-lyase (decarboxylating; phenylpyruvate-forming), EC 1.3.1.12, 4.2.1.51, 4.2.1.91
   H(+) + prephenate ⇌ CO(2) + H2O + keto-phenylpyruvate  (intracellular)
   Genes: DAMO_1202

5. L-arogenate hydro-lyase (decarboxylating; L-phenylalanine-forming), EC 4.2.1.51, 4.2.1.91
   H(+) + L-arogenate(1-) ⇌ CO(2) + H2O + L-phenylalanine  (intracellular)
   Genes: DAMO_1202

6. Prephenate:NAD+ oxidoreductase(decarboxylating), EC 1.3.1.12, 1.3.1.43, 1.3.1.52
   prephenate + NAD(+) ⇌ NADH(2-) + CO(2) + 3-(4-hydroxyphenyl)pyruvate  (intracellular)
   Genes: DAMO_1205

7. L-tyrosine:2-oxoglutarate aminotransferase, EC 2.6.1.1, 2.6.1.5, 2.6.1.57, 2.6.1.9
   2-oxoglutarate + L-tyrosine zwitterion ⇌ 3-(4-hydroxyphenyl)pyruvate + L-glutamate  (intracellular)
   Genes: DAMO_1388 or DAMO_1203 or DAMO_2244

8. Prephenate:NADP+ oxidoreductase(decarboxylating), EC 1.3.1.13, 1.3.1.43
   CO(2) + 3-(4-hydroxyphenyl)pyruvate + NADPH ⇌ NADP(+) + prephenate  (intracellular)
   Genes: DAMO_1205

9. Shikimate:NADP+ 3-oxidoreductase, EC 1.1.1.25, 1.1.1.282
   H(+) + NADPH + 3-Dehydroshikimate ⇌ NADP(+) + shikimate  (intracellular)
   Genes: DAMO_3014

10. L-arogenate:NADP+ oxidoreductase, EC 1.3.1.43, 1.3.1.78, 1.3.1.79
   CO(2) + NADPH + L-tyrosine zwitterion ⇌ NADP(+) + L-arogenate(1-)  (intracellular)
   Genes: DAMO_1205

11. L-arogenate:NAD+ oxidoreductase, EC 1.3.1.43, 1.3.1.79
   NADH(2-) + CO(2) + L-tyrosine zwitterion ⇌ L-arogenate(1-) + NAD(+)  (intracellular)
   Genes: DAMO_1205

12. L-phenylalanine:NAD+ oxidoreductase (deaminating), EC 1.4.1.20, 1.4.1.9
   H2O + NAD(+) + L-phenylalanine ⇌ H(+) + NADH(2-) + NH4(+) + keto-phenylpyruvate  (intracellular)
   Genes: DAMO_1203 or DAMO_1388 or DAMO_2244

13. shikimate:NAD+ 3-oxidoreductase, EC 1.1.1.-, 1.1.1.25, 1.1.1.282
   H(+) + NADH(2-) + 3-Dehydroshikimate ⇌ shikimate + NAD(+)  (intracellular)
   Genes: DAMO_3014

14. Shikimate:pyrroloquinoline-quinone 3-oxidoreductase, EC 1.1.5.8, 1.1.99.25
   3-Dehydroshikimate + pyrroloquinoline quinol(3-) ⇌ pyrroloquinoline quinone + shikimate  (intracellular)
   Genes: DAMO_3014

15. L-Phenylalanine:oxygen oxidoreductase (deaminating), EC 1.4.3.2
   H2O + dioxygen + L-phenylalanine ⇌ NH4(+) + keto-phenylpyruvate + hydrogen peroxide  (intracellular)
   Genes: DAMO_1203 or DAMO_1388 or DAMO_2244

16. L-Tyrosine:oxygen oxidoreductase (deaminating), EC 1.4.3.2
   H(+) + H2O + dioxygen + L-tyrosine zwitterion ⇌ H(+) + NH4(+) + 3-(4-hydroxyphenyl)pyruvate + hydrogen peroxide  (intracellular)
   Genes: DAMO_1203 or DAMO_1388 or DAMO_2244

17. L-tyrosine:pyruvate aminotransferase, EC 2.6.1.58
   pyruvate + L-tyrosine zwitterion ⇌ 3-(4-hydroxyphenyl)pyruvate + L-alanine zwitterion  (intracellular)
   Genes: DAMO_1203 or DAMO_1388 or DAMO_2244

18. L-phenylalanine:pyruvate aminotransferase, EC 2.6.1.58
   pyruvate + L-phenylalanine ⇌ keto-phenylpyruvate + L-alanine zwitterion  (intracellular)
   Genes: DAMO_1203 or DAMO_1388 or DAMO_2244

19. L-Phenylalanine:2-oxoglutarate aminotransferase, EC 2.6.1.1, 2.6.1.24, 2.6.1.42, 2.6.1.5, 2.6.1.57, 2.6.1.58, 2.6.1.60, 2.6.1.7, 2.6.1.9
   2-oxoglutarate + L-phenylalanine ⇌ keto-phenylpyruvate + L-glutamate  (intracellular)
   Genes: DAMO_1203 or DAMO_2244 or DAMO_1388

20. Chorismate pyruvatemutase, EC 5.4.99.5
   chorismate(2-) ⇌ prephenate  (intracellular)
   Genes: DAMO_1202

21. L-serine hydro-lyase (adding indole; L-tryptophan-forming), EC 4.2.1.122, 4.2.1.20
   H2O + L-tryptophan zwitterion ⇌ indole + L-serine  (intracellular)
   Genes: DAMO_1414 or DAMO_1413

22. Phosphoenolpyruvate:D-erythrose-4-phosphate C-(1-carboxyvinyl)transferase (phosphate hydrolysing, 2-carboxy-2-oxoethyl-forming), EC 2.5.1.54, 4.1.2.15
   H2O + D-erythrose 4-phosphate(2-) + phosphoenolpyruvate ⇌ 7-phospho-2-dehydro-3-deoxy-D-arabino-heptonate + phosphate  (intracellular)
   Genes: DAMO_1204 or DAMO_2966

23. 5-O-(1-Carboxyvinyl)-3-phosphoshikimate phosphate-lyase (chorismate-forming), EC 4.2.3.5
   chorismate(2-) + phosphate ⇌ 5-O-(1-carboxylatovinyl)-3-phosphonatoshikimate  (intracellular)
   Genes: DAMO_1404

24. Phosphoenolpyruvate:3-phosphoshikimate 5-O-(1-carboxyvinyl)-transferase, EC 2.5.1.19
   3-phosphoshikimate + phosphoenolpyruvate ⇌ 5-O-(1-carboxylatovinyl)-3-phosphonatoshikimate + phosphate  (intracellular)
   Genes: DAMO_1367

25. N-(5-Phospho-D-ribosyl)anthranilate:pyrophosphate phosphoribosyl-transferase, EC 2.4.2.18
   anthranilate + 5-phosphoribosyl diphosphate ⇌ diphosphate(3-) + N-(5-phosphonato-beta-D-ribosyl)anthranilate  (intracellular)
   Genes: DAMO_1417

26. N-(5-Phospho-beta-D-ribosyl)anthranilate ketol-isomerase, EC 5.3.1.24
   N-(5-phosphonato-beta-D-ribosyl)anthranilate ⇌ 1-(2-carboxylatophenylamino)-1-deoxy-D-ribulose 5-phosphate(3-)  (intracellular)
   Genes: DAMO_1415

27. 3-Dehydroquinate hydro-lyase, EC 4.2.1.10
   H2O + 3-Dehydroshikimate ⇌ (-)-3-dehydroquinate  (intracellular)
   Genes: DAMO_1401